Organism: Marinobacterium aestuarii. Proteins placed by automatic annotation (unreviewed entries).

Sub-pathway: GDP-alpha-D-mannose from alpha-D-mannose 1-phosphate (GTP route)
Step 1 of 1: mannose-1-phosphate guanylyltransferase (EC 2.7.7.13). Genes: A8C75_04380 (A0A1A9EW65)
  alpha-D-mannose 1-phosphate + GTP + H(+) = GDP-alpha-D-mannose + diphosphate [RHEA:15229]

Pathway: GDP-alpha-D-mannose biosynthesis (nucleotide-sugar biosynthesis) in Marinobacterium aestuarii.
